Tada3
Organism: Mus musculus (translated from human by orthology)
Identifier: Q8R0L9
Protein name: Transcriptional adapter 3

Regulation collected from pathway and interaction resources:
- Ankrd12 inhibits Tada3 [Lit-BM-17, Wang; PMID 18377363]
- Signalling regulators without a cited paper, each activates Tada3: Atm, Atr [KEGG-MEDICUS]
- Tp63 (Tumor protein 63) induces transcription of Tada3 [HTRI, HTRIdb, DoRothEA confidence D; PMID 17521434]
- Binding partners, no direction known: Adpgk [HPRD, SPIKE; PMID 16169070, 16713569]; Eif3j1 [HPRD, SPIKE; PMID 16169070]; Eif3j2 [HPRD, SPIKE; PMID 16169070]; Hspa8 [HPRD, SPIKE; PMID 16169070]; Ing5 [HPRD, SPIKE; PMID 15383276, 16713569]; Mageh1 [HPRD, SPIKE; PMID 15383276, 16713569]; Pias4 [HINT, HPRD, IntAct, Lit-BM-17, SPIKE; PMID 33961781, 15383276, 16713569]; Rara [HINT, HPRD, Lit-BM-17, SPIKE; PMID 12235159, 20413580, 16713569]; Rfx1 [HPRD, SPIKE; PMID 16169070]; Rxra [HPRD, SPIKE; PMID 12235159, 16189514]; Sap18b [HPRD, SPIKE; PMID 16169070]; Sgf29 [HINT, HPRD, HuRI, IntAct, SPIKE; PMID 26496610, 33961781, 16189514, 25416956, 32296183, 17145710]; Tp53 [HPRD, SPIKE; PMID 11707411, 16713569]; Usp5 [HPRD, InnateDB, SPIKE; PMID 16189514]; Zfp7 [HPRD, SPIKE; PMID 16169070]